Organism: Halobacillus aidingensis. Proteins placed by automatic annotation (unreviewed entries).

Sub-pathway: D-alanine from L-alanine
Step 1 of 1: alanine racemase (EC 5.1.1.1). Genes: SAMN05421677_12646 (A0A1H0UIL8)
  L-alanine = D-alanine [RHEA:20249]

Pathway: D-alanine biosynthesis (amino-acid biosynthesis) in Halobacillus aidingensis.
